L-isoleucine biosynthesis in Streptomyces spectabilis

Class: Amino-acid biosynthesis. Proteins placed by automatic annotation (unreviewed entries).

Sub-pathway: 2-oxobutanoate from pyruvate
Step 1 of 3: (R)-citramalate synthase (EC 2.3.3.21). Genes: FHS40_003360 (A0A5P2XH87)
  pyruvate + acetyl-CoA + H2O = (3R)-citramalate + CoA + H(+) [RHEA:19045]

Sub-pathway: L-isoleucine from 2-oxobutanoate
Step 1 of 4: acetolactate synthase (EC 2.2.1.6). Genes: FHS40_003394 (A0A7W8ATB9), FHS40_003393 (A0A7W8EUX5)
  2 pyruvate + H(+) = (2S)-2-acetolactate + CO2 [RHEA:25249]
Step 2 of 4: ketol-acid reductoisomerase (NADP(+)) (EC 1.1.1.86); ketol-acid reductoisomerase [NAD(P)(+)] (EC 1.1.1.383). Genes: ilvC (FHS40_003392, A0A516RDX1)
  (2R)-2,3-dihydroxy-3-methylbutanoate + NADP(+) = (2S)-2-acetolactate + NADPH + H(+) [RHEA:22068]
  (2R,3R)-2,3-dihydroxy-3-methylpentanoate + NADP(+) = (S)-2-ethyl-2-hydroxy-3-oxobutanoate + NADPH + H(+) [RHEA:13493]
Step 3 of 4: dihydroxy-acid dehydratase (EC 4.2.1.9). Genes: ilvD (FHS40_002554, A0A5P2XDI2)
  (2R)-2,3-dihydroxy-3-methylbutanoate = 3-methyl-2-oxobutanoate + H2O [RHEA:24809]
  (2R,3R)-2,3-dihydroxy-3-methylpentanoate = (S)-3-methyl-2-oxopentanoate + H2O [RHEA:27694]
Step 4 of 4: branched-chain-amino-acid transaminase (EC 2.6.1.42). Genes: FHS40_003371 (A0A5P2XH77), ilvE (FHS40_005993, A0A5P2XLB4)
  L-leucine + 2-oxoglutarate = 4-methyl-2-oxopentanoate + L-glutamate [RHEA:18321]
  L-valine + 2-oxoglutarate = 3-methyl-2-oxobutanoate + L-glutamate [RHEA:24813]
  L-isoleucine + 2-oxoglutarate = (S)-3-methyl-2-oxopentanoate + L-glutamate [RHEA:24801]
